Organism: Davidia involucrata
Source: MapMan bin assignment (PLAZA 5.0)

Genes assigned to this bin (1):
- Dinv22149

MapMan bin: Nucleotide metabolism > pyrimidines > catabolism > pseudouridine catabolic pathway > pseudouridine monophosphate glycosylase (PUMY)
Identifier: 6.2.4.7.2
Parent bin: Nucleotide metabolism > pyrimidines > catabolism > pseudouridine catabolic pathway
